Organism: Winogradskyella epiphytica. Proteins placed by automatic annotation (unreviewed entries).

Member: phenylacetate--CoA ligase (EC 6.2.1.30). Genes: DFQ11_104119 (A0A2V4WVY5)
  2-phenylacetate + ATP + CoA = phenylacetyl-CoA + AMP + diphosphate [RHEA:20956]

Pathway: phenylacetate degradation (aromatic compound metabolism) in Winogradskyella epiphytica.
